Pathway: Ether lipid metabolism - Rahnella aquatilis CIP 78.65 = ATCC 33071
KEGG pathway raq00565
Organism: Rahnella aquatilis CIP 78.65 = ATCC 33071 (Prokaryotes > Bacteria > Enterobacteria > Rahnella)
Projected from a reference pathway through KEGG orthologs, so not all of it need apply to this organism.
Class: Metabolism > Lipid metabolism

Reactions:
* O-1-Alk-1-enyl-2-acyl-sn-glycero-3-phosphoethanolamine => 1-(1-Alkenyl)-sn-glycero-3-phosphoethanolamine. O-1-Alk-1-enyl-2-acyl-sn-glycero-3-phosphoethanolamine + H2O <=> 1-(1-Alkenyl)-sn-glycero-3-phosphoethanolamine + Carboxylate (R07379, EC 3.1.1.4). Catalysed by phospholipase A1/A2: Rahaq2_4342.
* 1-Radyl-2-acyl-sn-glycero-3-phosphocholine => 1-Organyl-2-lyso-sn-glycero-3-phosphocholine. 1-Radyl-2-acyl-sn-glycero-3-phosphocholine + H2O <=> 1-Organyl-2-lyso-sn-glycero-3-phosphocholine + Carboxylate (R07387, EC 3.1.1.4). Catalysed by phospholipase A1/A2: Rahaq2_4342.
